# A0A8I5ZTR2
Organism: Rattus norvegicus (translated from human by orthology)
Evidence: text mining, prediction, high-throughput screens or automatic expansion of pathway diagrams; not curated as such by hand
Identifier: A0A8I5ZTR2

Text-mined or predicted regulation:
1. Transcription factors without a cited paper, each regulates transcription of A0A8I5ZTR2: A0A8I5ZMQ8, E2f4 [PAZAR, DoRothEA confidence D]